Gluconeogenesis in Centipeda timonae

Class: Carbohydrate biosynthesis. Proteins placed by automatic annotation (unreviewed entries).

Member: fructose-bisphosphatase (EC 3.1.3.11). Genes: fbp (H1B31_10975, A0A7G7VJQ0)
  beta-D-fructose 1,6-bisphosphate + H2O = beta-D-fructose 6-phosphate + phosphate [RHEA:11064]
Member: triose-phosphate isomerase (EC 5.3.1.1). Genes: tpiA (H1B31_00525, A0A7G7VK56)
  D-glyceraldehyde 3-phosphate = dihydroxyacetone phosphate [RHEA:18585]
Member: phosphoenolpyruvate carboxykinase (ATP) (EC 4.1.1.49). Genes: pckA (H1B31_00180, A0A7G7VJZ0)
  oxaloacetate + ATP = phosphoenolpyruvate + ADP + CO2 [RHEA:18617]
